A KEGG organism pathway
Organism: Chryseobacterium scophthalmum (Prokaryotes > Bacteria > Bacteroidota > Chryseobacterium)
The steps and any description are KEGG's general ones. This genome's genes are matched to them by orthology.
Only part of this genome's gene assignments is listed here.

Reactions
  L-Glutamate => gamma-L-Glutamyl-L-cysteine. ATP + L-Glutamate + L-Cysteine <=> ADP + Orthophosphate + gamma-L-Glutamyl-L-cysteine (R00894, EC 6.3.2.2). Catalysed by glutamate---cysteine ligase / carboxylate-amine ligase: ACLB9Y_06235.
  Glutathione => Glutathione disulfide. Hydrogen peroxide + 2 Glutathione <=> Glutathione disulfide + 2 H2O (R00274, EC 1.11.1.9). Catalysed by glutathione peroxidase: ACLB9Y_07250.
  Glutathione => Cys-Gly + L-Glutamate. Glutathione + H2O <=> Cys-Gly + L-Glutamate (R00494, EC 3.4.19.13). Catalysed by gamma-glutamyltranspeptidase / glutathione hydrolase: ggt (ACLB9Y_05555).
  Cys-Gly => Glycine + L-Cysteine. Cys-Gly + H2O <=> L-Cysteine + Glycine (R00899, EC 3.4.11.1, 3.4.11.2). Catalysed by leucyl aminopeptidase: ACLB9Y_06255; aminopeptidase N: ACLB9Y_13010.
  Glutathione + L-Amino acid => (5-L-Glutamyl)-L-amino acid + Cys-Gly. Glutathione + L-Amino acid <=> Cys-Gly + (5-L-Glutamyl)-L-amino acid (R01262, EC 2.3.2.2). Catalysed by gamma-glutamyltranspeptidase / glutathione hydrolase: ggt.
  R-S-Glutathione => R-S-Cysteinylglycine + L-Glutamate. R-S-Glutathione + H2O <=> R-S-Cysteinylglycine + L-Glutamate (R03916, EC 2.3.2.2). Catalysed by gamma-glutamyltranspeptidase / glutathione hydrolase: ggt.
  R-S-Cysteinylglycine => S-Substituted L-cysteine + Glycine. R-S-Cysteinylglycine + H2O <=> S-Substituted L-cysteine + Glycine (R04951, EC 3.4.11.1, 3.4.11.2). Catalysed by leucyl aminopeptidase: ACLB9Y_06255; aminopeptidase N: ACLB9Y_13010.
  NADP+ => NADPH. Isocitrate + NADP+ <=> 2-Oxoglutarate + CO2 + NADPH + H+ (R00267, EC 1.1.1.42). Catalysed by isocitrate dehydrogenase: ACLB9Y_10145.

This pathway is Glutathione metabolism - Chryseobacterium scophthalmum.
KEGG pathway csco00480
Class: Metabolism > Metabolism of other amino acids
